Ribosome biogenesis in eukaryotes - Prescottella defluvii
KEGG pathway pdef03008
Organism: Prescottella defluvii (Prokaryotes > Bacteria > Actinomycetota > Prescottella)
The steps and any description are KEGG's general ones. This genome's genes are matched to them by orthology.
Only part of this genome's gene assignments is listed here.
Class: Genetic Information Processing > Translation

## Genes
- orn (P9209_13660): oligoribonuclease [K13288; EC 3.1.-.-]
